One subsystem of EMBL GEMs Herbidospora sakaeratensis NBRC 102641, a genome-scale metabolic model of Herbidospora sakaeratensis NBRC 102641: 6 reactions and 3 genes.
The model file names no subsystems; reactions are grouped by the subsystem or pathway that their identifiers have in BiGG, VMH, KEGG or MetaCyc, so a group may be only a fragment of its pathway.

- Reduced FMN + O2 + Taurine -> Aminoacetaldehyde + FMN + H+ + H2O + Sulfite in the cytosol. FMNH2 dependent monooxygenase, encoded by WP_062342682.1.
- Aminoacetaldehyde + H2O + Nicotinamide adenine dinucleotide -> Glycine + 2 H+ + Nicotinamide adenine dinucleotide - reduced in the cytosol. Aminoacetaldehyde oxidation, no gene assigned.
- 8 H+ + Sulfite + 3 Ferredoxin (reduced form 4:2) -> 3 H2O + Hydrogen sulfide + 3 Ferredoxin (oxidized form 4:2) in the cytosol. Sulfite reductase (ferredoxin dependent), no gene assigned.
- H2O + Bimane conjugated mycothiol (mtb) -> 1D-myo-inositol 2-deoxy-D-glucopyranoside + Acetyl-cystine-bimane in the cytosol. MSHAMID, encoded by WP_062338953.1.
- Acetyl-CoA + Cys-1D-myo-inositol 2-deoxy-D-glucopyranoside -> Coenzyme A + Mycothiol (reduced) in the cytosol. Mycothiol synthase, encoded by WP_062338000.1.
- 3 H2O + 3 Nicotinamide adenine dinucleotide phosphate + Methanethiol <-> 4 H+ + Methanesulfonate + 3 Nicotinamide adenine dinucleotide phosphate - reduced in the cytosol. Metanesulfonate reductase  NADPH2 (EC 1.8.2.2), no gene assigned.

Subsystem: Sulfur metabolism